A KEGG organism pathway
Organism: Sodalis endosymbiont of Henestaris halophilus (Prokaryotes > Bacteria > Enterobacteria > Sodalis)
Projected from a reference pathway through KEGG orthologs, so not all of it need apply to this organism.
Only part of this genome's gene assignments is listed here.

## Genes
- rnc (HBA_0713): ribonuclease III [K03685; EC 3.1.26.3]
- orn_1 (HBA_0632): oligoribonuclease [K13288; EC 3.1.-.-]
- orn_2 (HBA_0635): oligoribonuclease [K13288; EC 3.1.-.-]

The pathway described above: Ribosome biogenesis in eukaryotes - Sodalis endosymbiont of Henestaris halophilus
KEGG pathway seny03008
Class: Genetic Information Processing > Translation
